# PER2
Organism: Homo sapiens
Evidence: text mining, prediction, high-throughput screens or automatic expansion of pathway diagrams; not curated as such by hand
Identifier: O15055
Protein name: Period circadian protein homolog 2

Text-mined or predicted regulation:
1. PRKACB (cAMP-dependent protein kinase catalytic subunit beta) acts on PER2 [NetworKIN; PMID 17570479]
2. RANBP2 (E3 SUMO-protein ligase RanBP2) acts on PER2 [REACH; PMID 34257372]
3. BMAL2 (Basic helix-loop-helix ARNT-like protein 2) induces transcription of PER2 [ExTRI; PMID 19168071, 19605937]
4. NFIL3 (Nuclear factor interleukin-3-regulated protein) induces transcription of PER2 [ExTRI; PMID 17274955, 23496259]
5. ATF4 (Cyclic AMP-dependent transcription factor ATF-4) induces transcription of PER2 [ExTRI; PMID 21768648]
6. CEBPE (CCAAT/enhancer-binding protein epsilon) induces transcription of PER2 [GEREDB; PMID 15985538]
7. DBP (D site-binding protein) induces transcription of PER2 [ExTRI; PMID 23496259]
8. GMEB1 (Glucocorticoid modulatory element-binding protein 1) induces transcription of PER2 [ExTRI; PMID 22544055]
9. HLF (Transcription factor HLF) induces transcription of PER2 [ExTRI; PMID 23496259]
10. HR (Lysine-specific demethylase hairless) induces transcription of PER2 [ExTRI; PMID 22260161]
11. JARID2 (Protein Jumonji) induces transcription of PER2 [ExTRI; PMID 21960634]
12. KDM5A (Lysine-specific demethylase 5A) induces transcription of PER2 [ExTRI; PMID 21960634]
13. MBD2 (Methyl-CpG-binding domain protein 2) induces transcription of PER2 [ExTRI; PMID 21960634]
14. TEF (Thyrotroph embryonic factor) induces transcription of PER2 [ExTRI; PMID 23496259]
15. TP53 (Cellular tumor antigen p53) induces transcription of PER2 [ExTRI, PAZAR, ReMap, DoRothEA confidence B; PMID 24051492]
16. Transcription factors without a cited paper, each regulates transcription of PER2: ARID2, CTCFL, CUX1, KLF9, RFX5 [ReMap, DoRothEA confidence D]; CTCF, E2F4, FOS, GATA3, STAT1, TFAP2C [PAZAR, DoRothEA confidence D]; ETS1, FOXA1 [HOCOMOCO, PAZAR, DoRothEA confidence C]; HNF4A [PAZAR, ReMap, DoRothEA confidence B]
17. Phosphorylation at Ser662 by RANBP2 [REACH; PMID 34257372]; PRKACB [KEA; PMID 17570479]
18. Phosphorylation at Ser700 by CSNK1E [PhosphoNetworks]